A KEGG organism pathway
Organism: Spiroplasma gladiatoris (Prokaryotes > Bacteria > Mycoplasmatota > Spiroplasma)
Projected from a reference pathway through KEGG orthologs, so not all of it need apply to this organism.
Only part of this genome's gene assignments is listed here.

## Reactions
* trans,trans-Farnesyl diphosphate => di-trans,poly-cis-Undecaprenyl diphosphate. trans,trans-Farnesyl diphosphate + 8 Isopentenyl diphosphate <=> di-trans,poly-cis-Undecaprenyl diphosphate + 8 Diphosphate (R06447, EC 2.5.1.31). Catalysed by undecaprenyl diphosphate synthase: uppS (SGLAD_v1c07120).

The pathway described above: Peptidoglycan biosynthesis - Spiroplasma gladiatoris
KEGG pathway sgq00550
Class: Metabolism > Glycan biosynthesis and metabolism

Peptidoglycan is a macromolecule made of long aminosugar strands cross-linked by short peptides. It forms the cell wall in bacteria surrounding the cytoplasmic membrane. The glycan strands are typically comprised of repeating N-acetylglucosamine (GlcNAc) and N-acetylmuramic acid (MurNAc) disaccharides. Each MurNAc is linked to a peptide of three to five amino acid residues. Disaccharide subunits are first assembled on the cytoplasmic side of the bacterial membrane on a polyisoprenoid anchor (lipid I and II). Polymerization of disaccharide subunits by transglycosylases and cross-linking of glycan strands by transpeptidases occur on the other side of the membrane. Bacterial cell wall biosynthesis inhibitors form a major class of antibiotics.
